A KEGG organism pathway
Organism: Candidatus Chazhemtobacterium aquaticus (Prokaryotes > Bacteria > Bacteria incertae sedis > Chazhemtobacterium)
Genes are placed on KEGG's reference pathway by orthology. The organism may not use every step.
Only part of this genome's gene assignments is listed here.

Reactions:
  Acetyl-CoA => Pyruvate. 2 Reduced ferredoxin + Acetyl-CoA + CO2 + 2 H+ <=> 2 Oxidized ferredoxin + Pyruvate + CoA (R01196, EC 1.2.7.11). Catalysed by 2-oxoglutarate/2-oxoacid ferredoxin oxidoreductase subunit alpha: MICH65_0620; 2-oxoglutarate/2-oxoacid ferredoxin oxidoreductase subunit beta: MICH65_0619.
  Pyruvate => Phosphoenolpyruvate. ATP + Pyruvate + H2O <=> AMP + Phosphoenolpyruvate + Orthophosphate (R00199, EC 2.7.9.2). Catalysed by pyruvate, water dikinase: MICH65_0627.
  Succinyl-CoA => 2-Oxoglutarate. 2 Reduced ferredoxin + Succinyl-CoA + CO2 + 2 H+ <=> 2 Oxidized ferredoxin + 2-Oxoglutarate + CoA (R01197, EC 1.2.7.11, 1.2.7.3). Catalysed by 2-oxoglutarate/2-oxoacid ferredoxin oxidoreductase subunit alpha: MICH65_0620; 2-oxoglutarate/2-oxoacid ferredoxin oxidoreductase subunit beta: MICH65_0619.

This pathway is Carbon fixation pathways in prokaryotes - Candidatus Chazhemtobacterium aquaticus.
KEGG pathway caqa00720
Class: Metabolism > Energy metabolism

Carbon fixation is an important pathway for autotrophs living in various environments. Plants and cyanobacteria fix CO2 as organic compounds using solar energy mainly by the reductive pentose phosphate cycle (also called Calvin cycle, Calvin-Benson cycle, or Calvin-Benson-Bassham cycle). There are, at least, five additional carbon fixation pathways known to exist in autotrophic bacteria and archaea, which differ in reducing compounds, energy source, and oxygen sensitivity of enzymes. (i) The reductive citric acid cycle (Arnon-Buchanan cycle) is found in microaerophiles and anaerobes, such as green sulfur bacteria. In one complete turn of this cycle, four molecules of CO2 are fixed by the enzymes that are sensitive to oxygen, resulting in the production of one molecule of oxaloacetate, which is itself an intermediate of the cycle. (ii) The reductive acetyl-CoA pathway (Wood-Ljungdahl pathway) is found in strictly anaerobic bacteria and archaea (Proteobacteria, Planctomycetes, Spirochaetes, and Euryarchaeota), some of which are methane-forming. A bifunctional enzyme, carbon monoxide dehydrogenase/acetyl-CoA synthase, catalyzes the reactions from CO2 to CO and from CO2 to a methyl group, and then to generate acetyl-CoA. (iii) The 3-hydroxypropionate bicycle is found in some green non-sulphur bacteria of the family Chloroflexaceae. In one complete turn of this bicycle, three molecules of bicarbonate are converted into one molecule of pyruvate. In addition, this bicycle provides the secondary benefit of useful intermediates for biosynthesis: acetyl-CoA, glyoxylate, and succinyl-CoA. (iv) The hydroxypropionate-hydroxybutyrate cycle is found in aerobic Crenarchaeota, Acidianus, Metallosphaera, and Sulfolobales. Some of the intermediates and the carboxylation reactions are the same as in the 3-hydroxypropionate bicycle. One complete turn of this cycle generates two molecules of acetyl-CoA, one of which is reutilized in the the cycle and the other is removed for cell material biosynthesis. (v) The dicarboxylate-hydroxybutyrate cycle was named after its intermediates: succinate (a kind of dicarboxylate) and hydroxybutyrate. This cycle has been found only in Ignicoccus hospitals, a strictly anaerobic hyperthermophilic archaea. Recent genome study suggests that this cycle may exist in Desulfurococcales (to which Ignicoccus belongs) and Thermoproteales (a taxon close to the origin of archaea). The first half of the cycle, from acetyl-CoA to succinate-CoA, corresponds to the reductive citric acid cycle and the latter half of the cycle, from succinate-CoA to two molecules of acetyl-CoA, corresponds to the hydroxypropionate-hydroxybutyrate cycle.
